G protein gated Potassium channels

Organism: Drosophila melanogaster
Source: Reactome R-DME-1296059; GO: potassium ion transmembrane transport (GO:0071805)

Inferred computationally, by protein orthology, from the curated human pathway; names of forms and residue numbers follow that pathway's proteins.

Parent pathway: Inwardly rectifying K+ channels
Child pathways:
- Activation of G protein gated Potassium channels

References, PMID: 20921230

Participating genes (sub-pathways included) (9): GABA-B-R1, GABA-B-R2, Gbeta13F, Gbeta5, Gbeta76C, Ggamma30A, Irk1, Irk2, Irk3